L-phenylalanine degradation in Chromobacterium sinusclupearum

Class: Amino-acid degradation. Proteins placed by automatic annotation (unreviewed entries).

Sub-pathway: acetoacetate and fumarate from L-phenylalanine
Step 1 of 6: phenylalanine 4-monooxygenase (EC 1.14.16.1). Genes: C2134_20945 (A0A2K4MI99)
  (6R)-L-erythro-5,6,7,8-tetrahydrobiopterin + L-phenylalanine + O2 = (4aS,6R)-4a-hydroxy-L-erythro-5,6,7,8-tetrahydrobiopterin + L-tyrosine [RHEA:20273]
